Xylan Metabolism in Crossiella equi NRRL B 24104
Subsystem of EMBL GEMs Crossiella equi NRRL B 24104, a genome-scale metabolic model of Crossiella equi NRRL B 24104. It holds 6 reactions and 3 genes.
The model file names no subsystems; reactions are grouped by the subsystem or pathway that their identifiers have in BiGG, VMH, KEGG or MetaCyc, so a group may be only a fragment of its pathway.

- H2O + Xylan (4 backbone units, 1 glcur side chain) <=> D-Glucuronate + Xylotetraose in the cytosol. Alpha-glucuronidase, de-branching xylan, no gene assigned.
- 3 H2O + Xylotetraose <=> 4 D-Xylose in the cytosol. Exo-xylosidase, encoded by WP_086784163.1 or WP_086785703.1.
- 2 H2O + Xylotriose <=> 3 D-Xylose in the cytosol. Exo-xylosidase, encoded by WP_086784163.1 or WP_086785703.1.
- H2O + Xylobiose <=> 2 D-Xylose in the cytosol. Exo-xylosidase, encoded by WP_086784163.1 or WP_086785703.1.
- H2O + Xylan (12 backbone units, 3 glcur side chain) => Xylan (4 backbone units, 1 glcur side chain) + Xylan (8 backbone units, 2 glcur side chain) in the extracellular space. Xylanase (endo-acting) (extracellular), encoded by WP_086784156.1.
- H2O + Xylan (8 backbone units, 2 glcur side chain) => 2 Xylan (4 backbone units, 1 glcur side chain) in the extracellular space. Xylanase (endo-acting) (extracellular), encoded by WP_086784156.1.

Genes: WP_086784156.1, WP_086784163.1, WP_086785703.1